Gluconeogenesis in Duganella vulcania

Class: Carbohydrate biosynthesis. Proteins placed by automatic annotation (unreviewed entries).

Member: phosphoenolpyruvate carboxykinase (GTP) (EC 4.1.1.32). Genes: pckG (GTP81_27160, A0A845HUF4)
  oxaloacetate + GTP = phosphoenolpyruvate + GDP + CO2 [RHEA:10388]
Member: pyruvate, water dikinase (EC 2.7.9.2). Genes: ppsA (GTP81_21635, A0A845HKP8)
  pyruvate + ATP + H2O = phosphoenolpyruvate + AMP + phosphate + 2 H(+) [RHEA:11364]
Member: glucose-6-phosphate isomerase (EC 5.3.1.9). Genes: pgi (GTP81_21945, A0A845HPL0)
  alpha-D-glucose 6-phosphate = beta-D-fructose 6-phosphate [RHEA:11816]
Member: triose-phosphate isomerase (EC 5.3.1.1). Genes: tpiA (GTP81_02190, A0A845HFW5)
  D-glyceraldehyde 3-phosphate = dihydroxyacetone phosphate [RHEA:18585]
